2763655.3 (emmamglass/ProbioticsAndWomensHealth): Thiamine metabolism
Organism: Gehongia tenuis
9 reactions and 10 genes.
The model file names no subsystems; reactions are grouped by the subsystem or pathway that their identifiers have in BiGG, VMH, KEGG or MetaCyc, so a group may be only a fragment of its pathway.
Identifiers like cbt:CLH_2856 are KEGG genes, often of other species, which seem to stand in for this genome's matching genes.

reaction | equation | compartment | EC | gene rule | PMID
rxn31983_c: Hydroxyethylthiazole Kinase | 4-Methyl-5--2-hydroxyethyl-thiazole + ATP <-> 4-Methyl-5--2-phosphoethyl-thiazole + ADP + H+ | cytosol | 2.7.1.50 | cbt:CLH_2856 | -
rxn29006_c: Tmp-Ppase | H+ + 4-Methyl-5--2-phosphoethyl-thiazole + 4-Amino-2-methyl-5-diphosphomethylpyrimidine <-> PPi + Thiamine phosphate | cytosol | 2.5.1.3 | ccoh:SAMEA4530647_1532 | -
rxn33098_c: Rxnqt-4191.D | Thiamine phosphate + H2O -> Thiamin + Phosphate + H+ | cytosol | 3.1.3.-, 3.1.3.100, 3.1.3.2 | psuu:Psuf_007680 or fpla:A4U99_07200 or llm:llmg_1854 or rho:RHOM_09985 | -
rxn32226_c: Thiamine Pyrophosphokinase | ATP + Thiamin <-> AMP + TPP + H+ | cytosol | 2.7.6.2 | ccha:ELD05_09225 | -
rxn31790_c: Thiamin Diphosphate Phosphohydrolase | TPP + H2O <-> Phosphate + H+ + Thiamine phosphate | cytosol | 3.6.1.15 | psuu:Psuf_007680 or fpla:A4U99_07200 or rho:RHOM_09985 | -
rxn38718_c: ATP:thiamin-phosphate phosphotransferase | ATP + Thiamine phosphate -> ADP + TPP | cytosol | 2.7.4.16 | gem:GM21_0619 | -
rxn27845_c: 1-Deoxy-D-Xylulose-5-Phosphate Synthase | Pyruvate + H+ + Glyceraldehyde3-phosphate -> CO2 + 1-deoxy-D-xylulose5-phosphate | cytosol | 2.2.1.7 | chy:CHY_1985 | -
rxn28046_c: Hydroxymethylpyrimidine Kinase (Phosphorylating) | Toxopyrimidine + ATP <-> ADP + H+ + 4-Amino-5-phosphomethyl-2-methylpyrimidine | cytosol | 2.7.1.49 | dmt:DESME_03105 | -
rxn28109_c: Hydroxymethylpyrimidine Phosphokinase | 4-Amino-5-phosphomethyl-2-methylpyrimidine + ATP <-> 4-Amino-2-methyl-5-diphosphomethylpyrimidine + ADP | cytosol | 2.7.4.7 | dmt:DESME_03105 | -